One subsystem of EMBL GEMs Paenibacillus massiliensis 2301065 DSM 16942, a genome-scale metabolic model of Paenibacillus massiliensis 2301065 DSM 16942: 31 reactions and 25 genes.
The model file names no subsystems; reactions are grouped by the subsystem or pathway that their identifiers have in BiGG, VMH, KEGG or MetaCyc, so a group may be only a fragment of its pathway.

- Calcium [cytosol] + H+ [periplasm] => H+ [cytosol] + Calcium [periplasm]. Calcium (Ca+2) transport out via proton antiport (periplasm), encoded by WP_018887528.1.
- Cadmium [periplasm] => Cadmium [cytosol]. Cadmium (+2) transport in via permease (no H+), encoded by WP_018887269.1.
- H+ [cytosol] + 2 Chloride [periplasm] => 2 Chloride [cytosol] + H+ [periplasm]. Chloride transport out via proton antiport (2:1) (periplasm), no gene assigned.
- Cu2+ [periplasm] => Cu2+ [cytosol]. Copper transport in via permease (no H+), encoded by WP_018887269.1.
- Reduced FMN + Isethionic acid + O2 => FMN + Glycolaldehyde + H+ + H2O + Sulfite in the cytosol. FMNH2-dependent monooxygenase (EC 1.14.14.5), encoded by WP_018886932.1.
- Reduced FMN + Methanesulfonate + O2 => Formaldehyde + FMN + H+ + H2O + Sulfite in the cytosol. FMNH2-dependent monooxygenase (methanesulfonate) (EC 1.14.14.5), encoded by WP_018886932.1.
- Ethanesulfonate + Reduced FMN + O2 => Acetaldehyde + FMN + H+ + H2O + Sulfite in the cytosol. FMNH2-dependent monooxygenase (ethanesulfonate), encoded by WP_018886932.1.
- Butanesulfonate + Reduced FMN + O2 => Butanal + FMN + H+ + H2O + Sulfite in the cytosol. FMNH2-dependent monooxygenase (butanesulfonate) (EC 1.14.14.5), encoded by WP_018886932.1.
- Reduced FMN + O2 + Sulfoacetate => FMN + Glyoxylate + H+ + H2O + Sulfite in the cytosol. FMNH2-dependent monooxygenase (sulfoacetate), encoded by WP_018886932.1.
- ATP [cytosol] + H2O [cytosol] + Fe2+ [periplasm] => ADP [cytosol] + Fe2+ [cytosol] + H+ [cytosol] + Phosphate [cytosol]. Iron (II) transport via ABC system (periplasm), encoded by WP_018886592.1.
- Fe2+ [periplasm] => Fe2+ [cytosol]. Iron (+2) transport in via permease (no H+), encoded by WP_018887269.1.
- ATP [cytosol] + H2O [cytosol] + Fe(III)hydroxamate [periplasm] => ADP [cytosol] + Fe(III)hydroxamate [cytosol] + H+ [cytosol] + Phosphate [cytosol]. Ferric-dicitrate transport via ABC system (periplasm), no gene assigned.
- 2 Fe(III)hydroxamate + Reduced riboflavin => 2 Fe2+ + 2 Fe(III)hydoxamate, unloaded + 2 H+ + Riboflavin in the cytosol. Fe(III)hydroxamate reductase, no gene assigned.
- Fe(III)hydoxamate, unloaded [cytosol] + H+ [periplasm] => H+ [cytosol] + Fe(III)hydoxamate, unloaded [periplasm]. Fe(III)hydroxamate unloaded secretion, no gene assigned.
- Fe(III)hydoxamate, unloaded [periplasm] + H+ [periplasm] => H+ [cytosol] + Fe(III)hydoxamate, unloaded [extracellular space]. Fe(III)hydroxamate unloaded secretion (extracellular), no gene assigned.
- ATP [cytosol] + H2O [cytosol] + Fe-enterobactin [periplasm] => ADP [cytosol] + Fe-enterobactin [cytosol] + H+ [cytosol] + Phosphate [cytosol]. Fe-enterobactin transport via ABC system (periplasm) (EC 3.6.3.34), encoded by WP_018883765.1 and WP_018883766.1 and WP_018883767.1 and WP_018883768.1.
- 2 Fe-enterobactin + Reduced riboflavin => 2 Enterochelin + 2 Fe2+ + 2 H+ + Riboflavin in the cytosol. Fe-enterobactin reduction (Fe(III)-unloading), no gene assigned.
- Enterochelin [periplasm] + H+ [periplasm] => H+ [cytosol] + Enterochelin [extracellular space]. Enterochelin transport (secretion periplasm), no gene assigned.
- ATP [cytosol] + H2O [cytosol] + Magnesium [periplasm] => ADP [cytosol] + H+ [cytosol] + Magnesium [cytosol] + Phosphate [cytosol]. Magnesium (Mg+2) ABC transporter (ubtake, periplasm) (EC 3.6.3.2), encoded by WP_018885956.1 or WP_025677875.1.
- Mn2+ [periplasm] => Mn2+ [cytosol]. Manganese transport in via permease (no H+), encoded by WP_018887269.1.
- ATP [cytosol] + H2O [cytosol] + Molybdate [periplasm] => ADP [cytosol] + H+ [cytosol] + Molybdate [cytosol] + Phosphate [cytosol]. Molybdate transport via ABC system (periplasm) (EC 3.6.3.29), encoded by WP_018886588.1 and WP_018887228.1 and WP_018887229.1 and WP_018887230.1.
- Nitrous oxide [periplasm] <=> Nitrous oxide [cytosol]. Nitrious oxide transport (diffusion), spontaneous (no gene).
- Sodium [cytosol] + H+ [periplasm] => H+ [cytosol] + Sodium [periplasm]. Sodium transport out via proton antiport (cytoplasm to periplasm), encoded by WP_018884642.1.
- Ammonium [periplasm] <=> Ammonium [cytosol]. Ammonia reversible transport (periplasm), spontaneous (no gene).
- ATP [cytosol] + H2O [cytosol] + Nickel [periplasm] => ADP [cytosol] + H+ [cytosol] + Nickel [cytosol] + Phosphate [cytosol]. Nickel transport via ABC system (uptake, periplasm) (EC 3.6.3.24), encoded by WP_018884593.1 and WP_018885170.1 and WP_018885929.1 and WP_018885933.1 and WP_018886180.1.
- H+ [periplasm] + Nitrite [periplasm] <=> H+ [cytosol] + Nitrite [cytosol]. Nitrite transport in via proton symport, reversible (periplasm), encoded by WP_018886422.1.
- ATP [cytosol] + H2O [cytosol] + Sulfate [periplasm] => ADP [cytosol] + H+ [cytosol] + Phosphate [cytosol] + Sulfate [cytosol]. Sulfate transport via ABC system (periplasm) (EC 3.6.3.25), encoded by (WP_018886587.1 and WP_018886588.1 and WP_018886589.1 and WP_018886590.1) or (WP_018886588.1 and WP_018887228.1 and WP_018887229.1 and WP_018887230.1).
- ATP [cytosol] + H2O [cytosol] + Thiosulfate [periplasm] => ADP [cytosol] + H+ [cytosol] + Phosphate [cytosol] + Thiosulfate [cytosol]. Thiosulfate transport via ABC system (periplasm) (EC 3.6.3.25), encoded by WP_018886588.1 and WP_018887228.1 and WP_018887229.1 and WP_018887230.1.
- Zinc [periplasm] => Zinc [cytosol]. Zinc transport in via permease (no H+), encoded by WP_018887269.1.
- ATP [cytosol] + Co2+ [cytosol] + H2O [cytosol] => ADP [cytosol] + H+ [cytosol] + Phosphate [cytosol] + Co2+ [periplasm]. Cobalt (Co+2) ABC transporter (periplasm), encoded by WP_018887268.1.
- Co2+ [periplasm] => Co2+ [cytosol]. Cobalt transport in via permease (no H+), encoded by WP_018887269.1.

Subsystem: Inorganic Ion Transport and Metabolism